Peptidoglycan biosynthesis in Campylobacter pinnipediorum subsp. caledonicus

Class: Cell wall biogenesis. Proteins placed by automatic annotation (unreviewed entries).

Member: UDP-N-acetylmuramate dehydrogenase (EC 1.3.1.98). Genes: murB (CPIN18021_0171, A0A1S6U5M2)
  UDP-N-acetyl-alpha-D-muramate + NADP(+) = UDP-N-acetyl-3-O-(1-carboxyvinyl)-alpha-D-glucosamine + NADPH + H(+) [RHEA:12248]
Member: glutamate racemase (EC 5.1.1.3). Genes: murI (CPIN18021_0798, A0A1S6U7F6)
  L-glutamate = D-glutamate [RHEA:12813]
Member: UDP-N-acetylmuramoyl-L-alanine--D-glutamate ligase (EC 6.3.2.9). Genes: murD (CPIN18021_0151, A0A1S6U5P2)
  UDP-N-acetyl-alpha-D-muramoyl-L-alanine + D-glutamate + ATP = UDP-N-acetyl-alpha-D-muramoyl-L-alanyl-D-glutamate + ADP + phosphate + H(+) [RHEA:16429]
Member: UDP-N-acetylglucosamine 1-carboxyvinyltransferase (EC 2.5.1.7). Genes: murA (CPIN18021_0750, A0A1S6U7A9)
  phosphoenolpyruvate + UDP-N-acetyl-alpha-D-glucosamine = UDP-N-acetyl-3-O-(1-carboxyvinyl)-alpha-D-glucosamine + phosphate [RHEA:18681]
Member: UDP-N-acetylmuramate--L-alanine ligase (EC 6.3.2.8). Genes: murC (CPIN18021_1662, A0A1S6U9N5)
  UDP-N-acetyl-alpha-D-muramate + L-alanine + ATP = UDP-N-acetyl-alpha-D-muramoyl-L-alanine + ADP + phosphate + H(+) [RHEA:23372]
Member: UDP-N-acetylmuramoyl-L-alanyl-D-glutamate--2,6-diaminopimelate ligase (EC 6.3.2.13). Genes: murE (CPIN18021_0953, A0A1S6U7N9)
  UDP-N-acetyl-alpha-D-muramoyl-L-alanyl-D-glutamate + meso-2,6-diaminopimelate + ATP = UDP-N-acetyl-alpha-D-muramoyl-L-alanyl-gamma-D-glutamyl-meso-2,6-diaminopimelate + ADP + phosphate + H(+) [RHEA:23676]
Member: peptidoglycan glycosyltransferase (EC 2.4.99.28). Genes: pbpA (CPIN18021_0417, A0A1S6U6F7)
  [GlcNAc-(1->4)-Mur2Ac(oyl-L-Ala-gamma-D-Glu-L-Lys-D-Ala-D-Ala)](n)-di-trans,octa-cis-undecaprenyl diphosphate + beta-D-GlcNAc-(1->4)-Mur2Ac(oyl-L-Ala-gamma-D-Glu-L-Lys-D-Ala-D-Ala)-di-trans,octa-cis-undecaprenyl diphosphate = [GlcNAc-(1->4)-Mur2Ac(oyl-L-Ala-gamma-D-Glu-L-Lys-D-Ala-D-Ala)](n+1)-di-trans,octa-cis-undecaprenyl diphosphate + di-trans,octa-cis-undecaprenyl diphosphate + H(+) [RHEA:23708]
Member: phospho-N-acetylmuramoyl-pentapeptide-transferase (EC 2.7.8.13). Genes: mraY (CPIN18021_0150, A0A1S6U5K1)
  UDP-N-acetyl-alpha-D-muramoyl-L-alanyl-gamma-D-glutamyl-meso-2,6-diaminopimeloyl-D-alanyl-D-alanine + di-trans,octa-cis-undecaprenyl phosphate = di-trans,octa-cis-undecaprenyl diphospho-N-acetyl-alpha-D-muramoyl-L-alanyl-D-glutamyl-meso-2,6-diaminopimeloyl-D-alanyl-D-alanine + UMP [RHEA:28386]
Member: undecaprenyldiphospho-muramoylpentapeptide beta-N-acetylglucosaminyltransferase (EC 2.4.1.227). Genes: murG (CPIN18021_0738, A0A1S6U732)
  di-trans,octa-cis-undecaprenyl diphospho-N-acetyl-alpha-D-muramoyl-L-alanyl-D-glutamyl-meso-2,6-diaminopimeloyl-D-alanyl-D-alanine + UDP-N-acetyl-alpha-D-glucosamine = di-trans,octa-cis-undecaprenyl diphospho-[N-acetyl-alpha-D-glucosaminyl-(1->4)]-N-acetyl-alpha-D-muramoyl-L-alanyl-D-glutamyl-meso-2,6-diaminopimeloyl-D-alanyl-D-alanine + UDP + H(+) [RHEA:31227]
Other members. Genes: pgp2 (CPIN18021_0575, A0A1S6U6N2), murJ (CPIN18021_0635, A0A1S6U701)
